Pathway: Aminoacyl-tRNA biosynthesis - Colletotrichum destructivum
KEGG pathway cdet00970
Organism: Colletotrichum destructivum (Eukaryotes > Fungi > Ascomycetes > Sordariomycetes)
The steps and any description are KEGG's general ones. This genome's genes are matched to them by orthology.
Class: Genetic Information Processing > Translation

[Reactions]
- L-Tyrosine => L-Tyrosyl-tRNA(Tyr). ATP + L-Tyrosine + tRNA(Tyr) <=> AMP + Diphosphate + L-Tyrosyl-tRNA(Tyr) (R02918, EC 6.1.1.1). Catalysed by tyrosyl-tRNA synthetase: CDEST_08818 (87945321), CDEST_12273 (87948773).
- L-Alanine => L-Alanyl-tRNA. ATP + L-Alanine + tRNA(Ala) <=> AMP + Diphosphate + L-Alanyl-tRNA (R03038, EC 6.1.1.7). Catalysed by alanyl-tRNA synthetase: CDEST_12259 (87948759).
- L-Arginine => L-Arginyl-tRNA(Arg). ATP + L-Arginine + tRNA(Arg) <=> AMP + Diphosphate + L-Arginyl-tRNA(Arg) (R03646, EC 6.1.1.19). Catalysed by arginyl-tRNA synthetase: CDEST_01714 (87938217), CDEST_11619 (87948119).
- L-Asparagine => L-Asparaginyl-tRNA(Asn). ATP + L-Asparagine + tRNA(Asn) <=> AMP + Diphosphate + L-Asparaginyl-tRNA(Asn) (R03648, EC 6.1.1.22). Catalysed by asparaginyl-tRNA synthetase: CDEST_01028 (87937531), CDEST_10451 (87946953).
- L-Asparaginyl-tRNA(Asn) => L-Aspartyl-tRNA(Asn). L-Asparaginyl-tRNA(Asn) + L-Glutamate + Orthophosphate + ADP <=> L-Aspartyl-tRNA(Asn) + L-Glutamine + ATP + H2O (R04212, EC 6.3.5.6). Catalysed by aspartyl-tRNA(Asn)/glutamyl-tRNA(Gln) amidotransferase subunit A: CDEST_08027 (87944530); aspartyl-tRNA(Asn)/glutamyl-tRNA(Gln) amidotransferase subunit B: CDEST_10380 (87946882).
- L-Cysteine => L-Cysteinyl-tRNA(Cys). ATP + L-Cysteine + tRNA(Cys) <=> AMP + Diphosphate + L-Cysteinyl-tRNA(Cys) (R03650, EC 6.1.1.16). Catalysed by cysteinyl-tRNA synthetase: CDEST_04440 (87940943).
- L-Glutamine => Glutaminyl-tRNA. ATP + L-Glutamine + tRNA(Gln) <=> AMP + Diphosphate + Glutaminyl-tRNA (R03652, EC 6.1.1.18). Catalysed by glutaminyl-tRNA synthetase: CDEST_05636 (87942139).
- Glutaminyl-tRNA => L-Glutamyl-tRNA(Gln). Glutaminyl-tRNA + L-Glutamate + Orthophosphate + ADP <=> L-Glutamyl-tRNA(Gln) + L-Glutamine + ATP + H2O (R03905, EC 6.3.5.7). Catalysed by aspartyl-tRNA(Asn)/glutamyl-tRNA(Gln) amidotransferase subunit A: CDEST_08027; aspartyl-tRNA(Asn)/glutamyl-tRNA(Gln) amidotransferase subunit B: CDEST_10380.
- Glycine => Glycyl-tRNA(Gly). ATP + Glycine + tRNA(Gly) <=> AMP + Diphosphate + Glycyl-tRNA(Gly) (R03654, EC 6.1.1.14). Catalysed by glycyl-tRNA synthetase: CDEST_00522 (87937025).
- L-Histidine => L-Histidyl-tRNA(His). ATP + L-Histidine + tRNA(His) <=> AMP + Diphosphate + L-Histidyl-tRNA(His) (R03655, EC 6.1.1.21). Catalysed by histidyl-tRNA synthetase: CDEST_02704 (87939207).
- L-Isoleucine => L-Isoleucyl-tRNA(Ile). ATP + L-Isoleucine + tRNA(Ile) <=> AMP + Diphosphate + L-Isoleucyl-tRNA(Ile) (R03656, EC 6.1.1.5). Catalysed by isoleucyl-tRNA synthetase: CDEST_06511 (87943014), CDEST_12120 (87948620).
- L-Leucine => L-Leucyl-tRNA. ATP + L-Leucine + tRNA(Leu) <=> AMP + Diphosphate + L-Leucyl-tRNA (R03657, EC 6.1.1.4). Catalysed by leucyl-tRNA synthetase: CDEST_04738 (87941241), CDEST_07148 (87943651).
- L-Lysine => L-Lysyl-tRNA. ATP + L-Lysine + tRNA(Lys) <=> AMP + Diphosphate + L-Lysyl-tRNA (R03658, EC 6.1.1.6). Catalysed by lysyl-tRNA synthetase, class II: CDEST_08844 (87945347), CDEST_12162 (87948662).
- L-Methionine => L-Methionyl-tRNA. ATP + L-Methionine + tRNA(Met) <=> AMP + Diphosphate + L-Methionyl-tRNA (R03659, EC 6.1.1.10). Catalysed by methionyl-tRNA synthetase: CDEST_01805 (87938308), CDEST_04562 (87941065).
- L-Methionyl-tRNA + 10-Formyltetrahydrofolate <=> Tetrahydrofolate + N-Formylmethionyl-tRNA (R03940, EC 2.1.2.9). Catalysed by methionyl-tRNA formyltransferase: CDEST_13906 (87950406).
- L-Phenylalanine => L-Phenylalanyl-tRNA(Phe). ATP + L-Phenylalanine + tRNA(Phe) <=> AMP + Diphosphate + L-Phenylalanyl-tRNA(Phe) (R03660, EC 6.1.1.20). Catalysed by phenylalanyl-tRNA synthetase alpha chain: CDEST_02884 (87939387), CDEST_06820 (87943323); phenylalanyl-tRNA synthetase beta chain: CDEST_01044 (87937547).
- L-Proline => L-Prolyl-tRNA(Pro). ATP + L-Proline + tRNA(Pro) <=> AMP + Diphosphate + L-Prolyl-tRNA(Pro) (R03661, EC 6.1.1.15). Catalysed by prolyl-tRNA synthetase: CDEST_03373 (87939876), CDEST_10731 (87947231).
- L-Serine => L-Seryl-tRNA(Ser). ATP + L-Serine + tRNA(Ser) <=> AMP + Diphosphate + L-Seryl-tRNA(Ser) (R03662, EC 6.1.1.11). Catalysed by seryl-tRNA synthetase: CDEST_06522 (87943025), CDEST_13867 (87950367).
- L-Threonine => L-Threonyl-tRNA(Thr). ATP + L-Threonine + tRNA(Thr) <=> AMP + Diphosphate + L-Threonyl-tRNA(Thr) (R03663, EC 6.1.1.3). Catalysed by threonyl-tRNA synthetase: CDEST_03393 (87939896), CDEST_12299 (87948799).
- L-Tryptophan => L-Tryptophanyl-tRNA(Trp). ATP + L-Tryptophan + tRNA(Trp) <=> AMP + Diphosphate + L-Tryptophanyl-tRNA(Trp) (R03664, EC 6.1.1.2). Catalysed by tryptophanyl-tRNA synthetase: CDEST_00839 (87937342), CDEST_05594 (87942097).
- L-Valine => L-Valyl-tRNA(Val). ATP + L-Valine + tRNA(Val) <=> AMP + Diphosphate + L-Valyl-tRNA(Val) (R03665, EC 6.1.1.9). Catalysed by valyl-tRNA synthetase: CDEST_02915 (87939418).
- L-Aspartate => L-Aspartyl-tRNA(Asp). tRNA(Asp) + L-Aspartate + ATP <=> L-Aspartyl-tRNA(Asp) + Diphosphate + AMP (R05577, EC 6.1.1.12). Catalysed by aspartyl-tRNA synthetase: CDEST_12542 (87949042), CDEST_14338 (87950838); aspartyl-tRNA synthetase: CDEST_12726 (87949226); ergosteryl-3beta-O-L-aspartate synthase: CDEST_03685 (87940188).
- L-Glutamate => L-Glutamyl-tRNA(Glu). tRNA(Glu) + L-Glutamate + ATP <=> L-Glutamyl-tRNA(Glu) + Diphosphate + AMP (R05578, EC 6.1.1.17). Catalysed by glutamyl-tRNA synthetase: CDEST_00207 (87936710), CDEST_04179 (87940682).
- L-Serine => L-Seryl-tRNA(Sec). ATP + L-Serine + tRNA(Sec) <=> AMP + Diphosphate + L-Seryl-tRNA(Sec) (R08218, EC 6.1.1.11). Catalysed by seryl-tRNA synthetase: CDEST_06522, CDEST_13867.
